A KEGG organism pathway
Organism: Nitrospira tepida (Prokaryotes > Bacteria > Nitrospirota > Nitrospira)
Genes are placed on KEGG's reference pathway by orthology. The organism may not use every step.

Reactions
* 4-Hydroxybenzoate + all-trans-Polyprenyl diphosphate => 4-Hydroxy-3-polyprenylbenzoate. all-trans-Polyprenyl diphosphate + 4-Hydroxybenzoate <=> 4-Hydroxy-3-polyprenylbenzoate + Diphosphate (R05000, EC 2.5.1.39). Catalysed by 4-hydroxybenzoate polyprenyltransferase: DNFV4_01168.
* 2-Methoxy-6-all-trans-polyprenyl-1,4-benzoquinol => 5-Methoxy-2-methyl-3-(all-trans-polyprenyl)benzene-1,4-diol. S-Adenosyl-L-methionine + 2-Methoxy-6-all-trans-polyprenyl-1,4-benzoquinol <=> S-Adenosyl-L-homocysteine + 5-Methoxy-2-methyl-3-(all-trans-polyprenyl)benzene-1,4-diol (R09737, EC 2.1.1.201). Catalysed by demethylmenaquinone methyltransferase / 2-methoxy-6-polyprenyl-1,4-benzoquinol methylase: DNFV4_00874, DNFV4_04438.
* Demethylmenaquinol => Menaquinol. Demethylmenaquinol + S-Adenosyl-L-methionine <=> Menaquinol + S-Adenosyl-L-homocysteine (R09736, EC 2.1.1.163). Catalysed by demethylmenaquinone methyltransferase / 2-methoxy-6-polyprenyl-1,4-benzoquinol methylase: DNFV4_00874, DNFV4_04438.
* Phylloquinone => Phylloquinol. Phylloquinone + NADH + H+ <=> Phylloquinol + NAD+ (R03816, EC 1.6.5.2). Catalysed by NAD(P)H dehydrogenase (quinone): DNFV4_03305.
* Menaquinone => Menaquinol. Menaquinone + H+ + NADH <=> Menaquinol + NAD+ (R02964, EC 1.6.5.2). Catalysed by NAD(P)H dehydrogenase (quinone): DNFV4_03305.
* 2-Polyprenyl-6-methoxy-1,4-benzoquinone + S-Adenosyl-L-methionine <=> 2-Polyprenyl-3-methyl-6-methoxy-1,4-benzoquinone + S-Adenosyl-L-homocysteine (R08774). Catalysed by demethylmenaquinone methyltransferase / 2-methoxy-6-polyprenyl-1,4-benzoquinol methylase: DNFV4_00874, DNFV4_04438.

Name of this pathway: Ubiquinone and other terpenoid-quinone biosynthesis - Nitrospira tepida
KEGG pathway nti00130
Class: Metabolism > Metabolism of cofactors and vitamins
